tRNA modification in Barrientosiimonas endolithica NBRC 110608

Genome GCF_030296655.1 (Actinomycetota); 19 of 67 orthologous groups present.

- DusA, tRNA-dihydrouridine synthase (COG0042; EC 1.3.1.91): QUE40_RS10150 (WP_142005536.1, 401 aa)
- MiaB, tRNA A37 methylthiotransferase MiaB (COG0621; EC 2.8.4.3): QUE40_RS05605 (WP_289232549.1, 491 aa)
- TsaC, tRNA A37 threonylcarbamoyladenosine synthetase subunit TsaC/SUA5/YrdC (COG0009; EC 2.7.7.87): QUE40_RS04325 (WP_289232417.1, 306 aa), QUE40_RS07960 (WP_289232818.1, 206 aa)
- Trm11, tRNA G10 N-methylase Trm11 (COG1041; EC 2.1.1.214): QUE40_RS10745 (WP_289230953.1, 342 aa)
- TrmB, tRNA G46 N7-methylase TrmB (COG0220; EC 2.1.1.33): QUE40_RS10405 (WP_289230913.1, 277 aa)
- PcnB, tRNA nucleotidyltransferase/poly(A) polymerase (COG0617; EC 2.7.7.72): QUE40_RS17200 (WP_289231750.1, 492 aa)
- QueA, S-adenosylmethionine:tRNA-ribosyltransferase-isomerase (queuine synthetase) (COG0809; EC 2.4.99.17): QUE40_RS17725 (WP_289231817.1, 364 aa)
- Gcd14, tRNA A58 N-methylase Trm61 (COG2519; EC 2.1.1.220): QUE40_RS07495 (WP_289232767.1, 360 aa)
- SpoU, tRNA G18 (ribose-2'-O)-methylase SpoU (COG0566; EC 2.1.1.34): QUE40_RS09630 (WP_289230818.1, 265 aa), QUE40_RS15075 (WP_142006652.1, 325 aa), QUE40_RS15685 (WP_289231535.1, 218 aa), QUE40_RS18420 (WP_289231905.1, 278 aa)
- TadA, tRNA(Arg) A34 adenosine deaminase TadA (COG0590; EC 3.5.4.33): QUE40_RS00700 (WP_236022419.1, 144 aa), QUE40_RS06275 (WP_289232619.1, 162 aa), QUE40_RS17390 (WP_289231770.1, 175 aa)
- RluF, tRNA(Tyr)-35 pseudouridylate synthase RluF (COG1187): QUE40_RS08160 (WP_289232837.1, 291 aa)
- Trm4, tRNA-C34 or C48 C5-methylase Trm4/Trm9 (COG0144; EC:2.1.1.229;EC 2.1.1.-): QUE40_RS09205 (WP_289232960.1, 542 aa)
- Dcm, tRNA-C38 C5-methylase DNMT2/TRDMT1 (COG0270; EC 2.1.1.204): QUE40_RS14320 (WP_232623657.1, 95 aa)
- CmoB, tRNA-U34 carboxymethyltransferase CmoB (COG0500; EC 2.5.1.-): QUE40_RS09855 (WP_289230842.1, 393 aa)
- CmoM, tRNA-U34 5-carboxymethoxyuridine methylase CmoM (COG2227; EC:2.1.1.-): QUE40_RS08880 (WP_289233047.1, 197 aa), QUE40_RS17090 (WP_289231736.1, 249 aa)
- TapT, tRNA-U47 aminocarboxypropyltransferase TapT (COG1187; EC:2.5.1.25): QUE40_RS08160 (WP_289232837.1, 291 aa)
- TrmR, tRNA 5-hydroxyU34 O-methylase TrmR/YrrM (COG4122; EC 2.1.1.-): QUE40_RS03730 (WP_289232361.1, 211 aa), QUE40_RS16455 (WP_289231642.1, 210 aa)
- TruA, tRNA-U38,U39,U40 pseudouridine synthase TruA (COG0101; EC 5.4.99.12): QUE40_RS03200 (WP_289232299.1, 295 aa)
- TruB, tRNA-U55 pseudouridine synthase TruB (COG0130; EC 5.4.99.25): QUE40_RS10725 (WP_289230951.1, 315 aa)
Not found in this genome: MiaA (COG0324), MiaE (COG4445), TsaB (COG1214), TsaD (COG0533), TsaE (COG0802), TcdA (COG1179), Bud32 (COG3642), Pcc1 (COG2892), TrmD (COG0336), MnmA (COG0482), MnmC (COG4121), MnmE (COG0486), MnmG (COG0445), QueC (COG0603), QueD (COG0720), QueE (COG0602), QueFC (COG0780), QueG (COG1600), CCA1 (COG1746), Cgi121 (COG1617), Pus10 (COG1258), SEN2 (COG1676), SelU (COG2603), Tan1 (COG1818), Tgt (COG0343), Thg1 (COG4021), TiaS (COG1571), TilS (COG0037), TmcA (COG1444), TmcAL (COG1323), Trl1 (COG5324), Trm5 (COG2520), Trm7 (COG0293), TrmA (COG2265), TrmFO (COG1206), TrmJ (COG0565), TrmK (COG2384), TrmL (COG0219), TrmN6 (COG4123), TrmO (COG1720), TrmY (COG1901), Trm1 (COG1867), Trm10 (COG2419), Trm14 (COG0116), TruD (COG0585), Tyw1 (COG0731), Tyw3 (COG1590),  (COG2117)
